MapMan bin: RNA processing > pre-mRNA splicing > U2-type-intron-specific major spliceosome > U2 small nuclear ribonucleoprotein particle (snRNP) > splicing factor 3B complex > component SF3B1
Species: Glycine max
Database: MapMan bin assignment (PLAZA 5.0)
Identifier: 16.2.1.2.4.1
Parent bin: RNA processing > pre-mRNA splicing > U2-type-intron-specific major spliceosome > U2 small nuclear ribonucleoprotein particle (snRNP) > splicing factor 3B complex

Genes assigned to this bin (2):
- LOC100785889 (splicing factor 3B subunit 1)
- LOC100810599 (splicing factor 3B subunit 1)
